A KEGG organism pathway
Organism: Lactobacillus acetotolerans (Prokaryotes > Bacteria > Bacilli > Lactobacillus)
The steps and any description are KEGG's general ones. This genome's genes are matched to them by orthology.

## Genes
LBAT_1163: undecaprenyl-phosphaten-acetyl-glucosaminyltransfera se [K02851; EC 2.7.8.33, 2.7.8.35]

The pathway described above: Exopolysaccharide biosynthesis - Lactobacillus acetotolerans
KEGG pathway lae00543
Class: Metabolism > Glycan biosynthesis and metabolism

Extracellular polysaccharides or exopolysaccharides (EPS) are diverse macromolecules synthesized by microorganisms and secreted into the surrounding environment. Major parts of biofilms for bacterial communities are formed by exopolysaccharides, such as colonic acid, alginate, Psl polysaccharide, poly-N-acetyl-glucosamine and vibrio polysaccharide. Other examples of EPSs include amylovoran and stewartan in plant-pathogenic bacteria, as well as industrially used xanthan.
